UMP biosynthesis via salvage pathway in Choiromyces venosus 120613-1

Class: Pyrimidine metabolism. Proteins placed by automatic annotation (unreviewed entries).

Other members. Genes: L873DRAFT_1799713 (A0A3N4KEB8)
